Carbohydrate-active enzymes of one genome, by CAZy family (locus or protein name [GenBank protein]).
Glycoside Hydrolases (GH) in 37 proteins; GlycosylTransferases (GT) in 37 proteins; Polysaccharide Lyases (PL) in 2 proteins; Carbohydrate Esterases (CE) in 12 proteins; Carbohydrate-Binding Modules (CBM) in 15 proteins

GH1 (8): JKL50_13430 [QQX13437.1]; JKL50_12965 [QQX13349.1]; JKL50_01250 [QQX14763.1]; JKL50_11055 [QQX13021.1]; JKL50_12895 (AscB) [QQX13335.1]; JKL50_12850 (BglA) [QQX16471.1]; JKL50_13285 [QQX13410.1]; JKL50_03120 [QQX15125.1]
GH3 (1): JKL50_11430 [QQX13089.1]
GH4 (3): JKL50_09020 [QQX16228.1]; JKL50_03075 [QQX15116.1]; JKL50_13600 [QQX13471.1]
GH5 (1): JKL50_04410 [QQX15366.1]
GH9+CBM3 (1): JKL50_04425 [QQX15369.1]
GH10 (1): JKL50_04415 [QQX15367.1]
GH11 (1): JKL50_02705 [QQX15045.1]
GH13 (1): JKL50_08715 (TreC) [QQX16169.1]
GH16 (1): JKL50_09750 [QQX16364.1]
GH23 (2): JKL50_02615 [QQX15027.1]; JKL50_06840 [QQX15829.1]
GH28 (1): JKL50_16095 [QQX13953.1]
GH30 (1): JKL50_03090 [QQX15119.1]
GH32 (1): JKL50_13850 [QQX13518.1]
GH33 (1): JKL50_16130 [QQX13960.1]
GH38 (1): JKL50_11020 (MngB) [QQX13014.1]
GH42 (1): JKL50_13040 [QQX13364.1]
GH43+CBM6 (1): JKL50_03085 [QQX15118.1]
GH43+CBM91 (1): JKL50_02685 [QQX15041.1]
GH48 (1): JKL50_04420 [QQX15368.1]
GH51 (1): JKL50_18555 [QQX14395.1]
GH53 (1): JKL50_13045 [QQX13365.1]
GH73 (2): JKL50_14925 [QQX13728.1]; JKL50_03655 [QQX15224.1]
GH105 (1): JKL50_17820 [QQX14255.1]
GH126 (1): JKL50_10080 [QQX12832.1]
GH171 (1): JKL50_11435 [QQX13090.1]
GT1 (1): JKL50_15550 [QQX13848.1]
GT2 (14): JKL50_08365 [QQX16102.1]; JKL50_08910 [QQX16207.1]; JKL50_15650 [QQX13867.1]; JKL50_17650 [QQX14223.1]; JKL50_02365 [QQX14979.1]; JKL50_13920 [QQX16479.1]; JKL50_14840 [QQX13711.1]; JKL50_15635 [QQX13864.1]; JKL50_14110 [QQX13568.1]; JKL50_15050 [QQX13753.1]; JKL50_13875 [QQX13523.1]; JKL50_10065 [QQX12829.1]; JKL50_15260 [QQX13792.1]; JKL50_08965 [QQX16217.1]
GT4 (6): JKL50_15055 [QQX13754.1]; JKL50_15630 [QQX13863.1]; JKL50_15640 [QQX13865.1]; JKL50_14955 [QQX13734.1]; JKL50_01950 (BshA) [QQX14898.1]; JKL50_15025 [QQX13748.1]
GT26 (1): JKL50_14935 [QQX13730.1]
GT28 (2): JKL50_05140 (MurG) [QQX15509.1]; JKL50_02200 [QQX14946.1]
GT51 (4): JKL50_16915 [QQX14108.1]; JKL50_07495 [QQX15954.1]; JKL50_14210 [QQX13588.1]; JKL50_02015 [QQX14911.1]
GT119 (5): JKL50_13810 [QQX13510.1]; JKL50_05145 (SpovE) [QQX15510.1]; JKL50_05335 (FtsW) [QQX15545.1]; JKL50_17345 (FtsW) [QQX14188.1]; JKL50_17350 (RodA) [QQX14189.1]
GT122 (1): JKL50_15645 [QQX13866.1]
GTnc (3): JKL50_08960 [QQX16216.1]; JKL50_13950 [QQX13537.1]; JKL50_08970 [QQX16218.1]
PL1 (1): JKL50_13545 [QQX13460.1]
PL9 (1): JKL50_13615 [QQX13474.1]
CE4 (6): JKL50_00275 [QQX14585.1]; JKL50_08620 (PdaA) [QQX16150.1]; JKL50_11480 (PdaB) [QQX13094.1]; JKL50_04350 [QQX15354.1]; JKL50_15585 [QQX13854.1]; JKL50_00320 [QQX14592.1]
CE7 (1): JKL50_10580 [QQX12930.1]
CE8 (1): JKL50_02775 [QQX15058.1]
CE9 (1): JKL50_15355 (NagA) [QQX13811.1]
CE12 (1): JKL50_08495 [QQX16126.1]
CE14 (1): JKL50_01945 (Bshb1) [QQX14897.1]
CEnc (1): JKL50_06600 [QQX15784.1]
CBM50 (7): JKL50_17220 [QQX14165.1]; JKL50_18985 (SafA) [QQX14473.1]; JKL50_06430 [QQX15751.1]; JKL50_01635 [QQX14836.1]; JKL50_01670 [QQX14843.1]; JKL50_18845 [QQX14447.1]; JKL50_05725 [QQX15617.1]
CBM50+CBM50 (2): JKL50_02585 [QQX15021.1]; JKL50_07790 [QQX16011.1]
CBM50+CBM50+CBM50+CBM50 (1): JKL50_02500 [QQX15006.1]
CBM50+CBM50+GH18 (1): JKL50_12320 [QQX13236.1]
CBM63 (1): JKL50_01355 [QQX14783.1]

Together, these records describe Bacillus altitudinis ws31.